Starch and sucrose metabolism in Bipolaris sorokiniana
Subsystem of Bipolaris sorokiniana Step 82 post secure gene annotations (JorgeAEP/JorgeEspejel_MasterThesis), a genome-scale metabolic model of Bipolaris sorokiniana. It holds 20 reactions and 35 genes.

reaction | equation | compartment | EC | gene rule | PMID
R00306: cellobiose glucohydrolase | H2O + Cellobiose ⇌ 2 D-Glucose | cytosol | 3.2.1.21, 3.2.1.74 | XP_007704531.1 or XP_007700786.1 or XP_007699114.1 or XP_007694633.1 or XP_007703252.1 or XP_007703594.1 or XP_007698553.1 or XP_007702360.1 or XP_007696483.1 or XP_007702036.1 or XP_007705650.1 | -
R00010: alpha,alpha-trehalose glucohydrolase | H2O + alpha,alpha-Trehalose ⇌ 2 D-Glucose | cytosol | 3.2.1.28 | XP_007699124.1 | -
R00028: maltose glucohydrolase | H2O + Maltose ⇌ 2 D-Glucose | cytosol | 3.2.1.20 | XP_007702214.1 or XP_007694928.1 or XP_007695793.1 or XP_007704585.1 or XP_007699132.1 or XP_007696432.1 | -
R00299: ATP:D-glucose 6-phosphotransferase | ATP + D-Glucose ⇌ ADP + D-Glucose 6-phosphate | cytosol | 2.7.1.1, 2.7.1.2 | COCSADRAFT_328020 or COCSADRAFT_130382 | -
R00771: D-glucose-6-phosphate aldose-ketose-isomerase | D-Glucose 6-phosphate ⇌ D-Fructose 6-phosphate | cytosol | 5.3.1.9 | COCSADRAFT_36190 | -
R00760: ATP:D-fructose 6-phosphotransferase | ATP + D-Fructose ⇌ ADP + D-Fructose 6-phosphate | cytosol | 2.7.1.1, 2.7.1.4 | COCSADRAFT_328020 or COCSADRAFT_130382 | -
R00837: alpha,alpha-trehalose-6-phosphate phosphoglucohydrolase | H2O + alpha,alpha'-Trehalose 6-phosphate ⇌ D-Glucose + D-Glucose 6-phosphate | cytosol | 3.2.1.93, 3.2.1.122 | XP_007694928.1 | -
R00801: sucrose glucohydrolase | H2O + Sucrose ⇌ D-Glucose + D-Fructose | cytosol | 3.2.1.10, 3.2.1.20, 3.2.1.26, 3.2.1.48 | XP_007702214.1 or XP_007694928.1 or XP_007702442.1 or XP_007695793.1 or XP_007704585.1 or XP_007699132.1 or XP_007700490.1 or XP_007696158.1 or XP_007703996.1 or XP_007696432.1 | -
R01718: isomaltose 6-alpha-D-glucanohydrolase | H2O + Isomaltose ⇌ D-Glucose + alpha-D-Glucose | cytosol | 3.2.1.10 | XP_007702214.1 or XP_007694928.1 or XP_007702442.1 or XP_007695793.1 or XP_007704585.1 or XP_007699132.1 | -
R03527: D-glucoside glucohydrolase | H2O + beta-D-Glucoside ⇌ D-Glucose + ROH | cytosol | 3.2.1.21 | XP_007704531.1 or XP_007700786.1 or XP_007699114.1 or XP_007694633.1 or XP_007703252.1 or XP_007703594.1 or XP_007698553.1 or XP_007702360.1 or XP_007696483.1 or XP_007702036.1 or XP_007705650.1 | -
R08639: alpha-D-glucose 1,6-phosphomutase | D-Glucose 1-phosphate ⇌ D-Glucose 6-phosphate | cytosol | 5.4.2.2, 5.4.2.5 | COCSADRAFT_124799 | -
R00951: ADP-glucose glucose-1-phosphohydrolase | H2O + ADP-glucose ⇌ AMP + D-Glucose 1-phosphate | cytosol | 3.6.1.21 | COCSADRAFT_37531 | -
R00287: UDP-glucose glucophosphohydrolase | H2O + UDP-glucose ⇌ D-Glucose 1-phosphate + UMP | cytosol | 3.6.1.9, 3.6.1.45 | COCSADRAFT_120120 | -
R00289: UTP:alpha-D-glucose-1-phosphate uridylyltransferase | UTP + D-Glucose 1-phosphate ⇌ Diphosphate + UDP-glucose | cytosol | 2.7.7.9, 2.7.7.64 | COCSADRAFT_36632 | -
R02737: UDPglucose:D-glucose-6-phosphate 1-alpha-D-glucosyltransferase | UDP-glucose + alpha-D-Glucose 6-phosphate ⇌ UDP + alpha,alpha'-Trehalose 6-phosphate | cytosol | 2.4.1.15 | XP_007700760.1 or XP_007697603.1 | -
R02778: trehalose-6-phosphate phosphohydrolase | H2O + alpha,alpha'-Trehalose 6-phosphate ⇌ Orthophosphate + alpha,alpha-Trehalose | cytosol | 3.1.3.12 | XP_007697603.1 | -
R01660: 3-phospho-D-glyceroyl-phosphate:alpha-D-glucose-1-phosphate 6-phosphotransferase | D-Glucose 1-phosphate + 3-Phospho-D-glyceroyl phosphate ⇌ 3-Phospho-D-glycerate + alpha-D-Glucose 1,6-bisphosphate | cytosol | 2.7.1.106 | COCSADRAFT_35048 | -
R02111: 1,4-alpha-D-glucan:orthophosphate alpha-D-glucosyltransferase | Orthophosphate + Starch ⇌ D-Glucose 1-phosphate + Amylose | cytosol | 2.4.1.1 | XP_007701593.1 or XP_007702365.1 | -
R02112: 1,4-alpha-D-glucan maltohydrolase | Starch ⇌ Maltose + Dextrin | cytosol | 3.2.1.1, 3.2.1.2, 3.2.1.133 | XP_007701867.1 | -
R03921: sucrose 6-phosphate fructohydrolase | H2O + Sucrose 6-phosphate → D-Glucose 6-phosphate + D-Fructose | cytosol | 3.2.1.26 | XP_007700490.1 or XP_007696158.1 or XP_007703996.1 | -